Protein translocation > chloroplast > inner envelope TIC translocation system > TIC-20 complex > component Tic20-I/IV
Daucus carota, MapMan bin assignment (PLAZA 5.0)

Identifier: 23.1.3.1.1
Parent bin: Protein translocation > chloroplast > inner envelope TIC translocation system > TIC-20 complex

Genes assigned to this bin (1):
- DCAR_025116
